Organism: Phanerochaete carnosa HHB-10118-sp. Proteins placed by automatic annotation (unreviewed entries).

Sub-pathway: (S)-allantoin from urate
Step 1 of 3: factor independent urate hydroxylase (EC 1.7.3.3). Genes: PHACADRAFT_251616 (K5X4L4)
  urate + O2 + H2O = 5-hydroxyisourate + H2O2 [RHEA:21368]

Pathway: urate degradation (purine metabolism) in Phanerochaete carnosa HHB-10118-sp.
